Vitamin B12 metabolism in Trabulsiella guamensis ATCC 49490
Subsystem of AGORA2 Trabulsiella guamensis ATCC 49490, a genome-scale metabolic model of Trabulsiella guamensis ATCC 49490, version 2.01. It holds 15 reactions and 9 genes.

- ATP + Cobinamide + H+ <-> Adenosyl cobinamide + triphosphate(5-) in the cytosol. Cobinamide adenyltransferase (EC 2.5.1.17), encoded by g.244739.CDS.681. MetaNetX MNXR81868.
- Adenosyl cobinamide + ATP -> Adenosyl cobinamide phosphate + ADP + H+ in the cytosol. Adenosyl cobinamide kinase (EC 2.7.1.156), encoded by g.244739.CDS.3950 or g.244739.CDS.1225. MetaNetX MNXR81559.
- Adenosyl cobinamide phosphate + GTP + H+ -> Adenosine-GDP-cobinamide + Diphosphate in the cytosol. Adenosyl cobinamide phosphate guanyltransferase (EC 2.7.1.156), encoded by g.244739.CDS.3950. MetaNetX MNXR356.
- Adenosine-GDP-cobinamide + N1-(alpha-D-ribosyl)-5,6-dimethylbenzimidazole -> Adenosylcobalamin + GMP + H+ in the cytosol. Adenosylcobalamin 5-phosphate synthase (EC 3.1.3.73), encoded by g.244739.CDS.4033. MetaNetX MNXR81563.
- Adenosyl cobinamide + GTP -> Adenosyl cobinamide phosphate + GDP + H+ in the cytosol. Adenosyl cobinamide kinase (GTP) (EC 2.7.1.156), encoded by g.244739.CDS.3950 or g.244739.CDS.1225. MetaNetX MNXR85460.
- cobalt-precorrin 8 <-> Cobyrinate in the cytosol. precorrin-8X methylmutase (EC 5.4.1.2), encoded by g.244739.CDS.3689. MetaNetX MNXR82041.
- 2 S-Adenosyl-L-methionine + Coproporphyrinogen III -> 2 CO2 + 2 5-Deoxyadenosine + 2 L-methionine + Protoporphyrinogen IX in the cytosol. Oxygen Independent coproporphyrinogen-III oxidase (EC 1.3.99.22), encoded by g.244739.CDS.4496. MetaNetX MNXR1273.
- 3 Fumarate + Protoporphyrinogen IX -> Protoporphyrin + 3 Succinate in the cytosol. protoporphyrinogen oxidase (anaerobic) (EC 1.3.3.4), encoded by g.244739.CDS.3334. MetaNetX MNXR69778.
- ATP + Cob(I)yrinate a,c diamide + H+ -> Adenosyl cobyrinate diamide + triphosphate(5-) in the cytosol. cob(I)yrinic acid a,c-diamide adenosyltransferase (EC 2.5.1.17), encoded by g.244739.CDS.681. MetaNetX MNXR82082.
- H+ + Precorrin 8 -> Hydrogenobyrinate in the cytosol. precorrin-8X methylmutase (EC 5.4.1.2), encoded by g.244739.CDS.3689. MetaNetX MNXR83577.
- N1-(5-Phospho-alpha-D-ribosyl)-5,6-dimethylbenzimidazole + H2O -> phosphate + N1-(alpha-D-ribosyl)-5,6-dimethylbenzimidazole in the cytosol. alpha-ribazole 5-phosphate phosphatase (EC 3.1.3.-), encoded by g.244739.CDS.3621. MetaNetX MNXR4671.
- S-Adenosyl-L-methionine + Uroporphyrinogen III <-> S-Adenosyl-L-homocysteine + H+ + Precorrin 1 in the cytosol. S adenosyl L methionine uroporphyrinogen III C methyltransferase, encoded by g.244739.CDS.3608. MetaNetX MNXR5475.
- S-Adenosyl-L-methionine + Precorrin 1 <-> S-Adenosyl-L-homocysteine + dihydrosirohydrochlorin in the cytosol. S adenosyl L methionine precorrin 1 C methyltransferase, encoded by g.244739.CDS.3608. MetaNetX MNXR6043.
- dihydrosirohydrochlorin + NAD+ -> H+ + NADH + sirohydrochlorin in the cytosol. sirohydrochlorin dehydrogenase (NAD) (EC 1.3.1.76, 2.1.1.107), no gene assigned. MetaNetX MNXR69898.
- Fe2+ + sirohydrochlorin -> 3 H+ + Siroheme in the cytosol. sirohydrochlorin ferrochelatase (EC 2.1.1.107, 1.3.1.76, 4.99.1.4), encoded by g.244739.CDS.3608. MetaNetX MNXR69900.

Genes: g.244739.CDS.3950, g.244739.CDS.1225, g.244739.CDS.4033, g.244739.CDS.681, g.244739.CDS.3689, g.244739.CDS.4496, g.244739.CDS.3608, g.244739.CDS.3334, g.244739.CDS.3621